Coenzyme A biosynthesis in Labedaea rhizosphaerae

Class: Cofactor biosynthesis. Proteins placed by automatic annotation (unreviewed entries).

Sub-pathway: CoA from (R)-pantothenate
Step 1 of 5: pantothenate kinase (EC 2.7.1.33). Genes: coaX (EV186_101657, A0A4R6SMX8), coaA (EV186_1011006, A0A4R6SNP6)
  (R)-pantothenate + ATP = (R)-4'-phosphopantothenate + ADP + H(+) [RHEA:16373]
Step 3 of 5: phosphopantothenoylcysteine decarboxylase (EC 4.1.1.36); phosphopantothenate--cysteine ligase (CTP) (EC 6.3.2.5). Genes: coaBC (EV186_1021048, A0A4V3CZV4)
  N-[(R)-4-phosphopantothenoyl]-L-cysteine + H(+) = (R)-4'-phosphopantetheine + CO2 [RHEA:16793]
  (R)-4'-phosphopantothenate + L-cysteine + CTP = N-[(R)-4-phosphopantothenoyl]-L-cysteine + CMP + diphosphate + H(+) [RHEA:19397]
Step 4 of 5: pantetheine-phosphate adenylyltransferase (EC 2.7.7.3). Genes: coaD (EV186_103403, A0A4R6SBM0)
  (R)-4'-phosphopantetheine + ATP + H(+) = 3'-dephospho-CoA + diphosphate [RHEA:19801]
Step 5 of 5: dephospho-CoA kinase (EC 2.7.1.24). Genes: coaE (EV186_108142, A0A4R6RXX2)
  3'-dephospho-CoA + ATP = ADP + CoA + H(+) [RHEA:18245]
